Isoprenoid biosynthesis in Clostridioides difficile 630

Genome GCF_000009205.2 (Clostridia); 10 of 18 orthologous groups present.

- GpsA, Glycerol-3-phosphate dehydrogenase (COG0240; EC 1.1.1.94): CD630_RS14085 (WP_003426955.1, 339 aa)
  (1) sn-glycerol 3-phosphate + NAD(+) = dihydroxyacetone phosphate + NADH + H(+). (2) sn-glycerol 3-phosphate + NADP(+) = dihydroxyacetone phosphate + NADPH + H(+)
- Idi, Isopentenyldiphosphate isomerase (COG1443; EC 5.3.3.2): CD630_RS12785 (WP_004454674.1, 168 aa)
  isopentenyl diphosphate = dimethylallyl diphosphate
- LldD, Isopentenyl-diphosphate delta-isomerase (COG1304; EC 5.3.3.2): CD630_RS07020 (WP_003438242.1, 338 aa), CD630_RS12840 (WP_004454684.1, 340 aa)
  isopentenyl diphosphate = dimethylallyl diphosphate
- Dxr, 1-deoxy-D-xylulose 5-phosphate reductoisomerase (COG0743; EC 1.1.1.267): CD630_RS11560 (WP_011861463.1, 384 aa)
  2-C-methyl-D-erythritol 4-phosphate + NADP(+) = 1-deoxy-D-xylulose 5-phosphate + NADPH + H(+)
- IspA, Geranylgeranyl pyrophosphate synthase (COG0142; EC 2.5.1.10): CD630_RS06710 (WP_009888951.1, 295 aa)
  isopentenyl diphosphate + (2E)-geranyl diphosphate = (2E,6E)-farnesyl diphosphate + diphosphate
- IspD, 2-C-methyl-D-erythritol 4-phosphate cytidylyltransferase (COG1211; EC 2.7.7.60): CD630_RS00500 (WP_011860629.1, 237 aa)
  2-C-methyl-D-erythritol 4-phosphate + CTP + H(+) = 4-CDP-2-C-methyl-D-erythritol + diphosphate
- IspE, 4-diphosphocytidyl-2-C-methyl-D-erythritol 2-phosphate synthase (COG1947; EC 2.7.1.148): CD630_RS18970 (WP_009894070.1, 296 aa)
  4-CDP-2-C-methyl-D-erythritol + ATP = 4-CDP-2-C-methyl-D-erythritol 2-phosphate + ADP + H(+)
- IspF, 2-C-methyl-D-erythritol 2,4-cyclodiphosphate synthase (COG0245; EC 4.6.1.12): CD630_RS00505 (WP_003425513.1, 161 aa)
  4-CDP-2-C-methyl-D-erythritol 2-phosphate = 2-C-methyl-D-erythritol 2,4-cyclic diphosphate + CMP
- IspG, 4-hydroxy-3-methylbut-2-enyl diphosphate synthase IspG/GcpE (COG0821; EC 1.17.7.1;EC 1.17.7.3): CD630_RS11550 (WP_011861462.1, 351 aa)
  (2E)-4-hydroxy-3-methylbut-2-enyl diphosphate + 2 oxidized [2Fe-2S]-[ferredoxin] + H2O = 2-C-methyl-D-erythritol 2,4-cyclic diphosphate + 2 reduced [2Fe-2S]-[ferredoxin] + H(+); (2E)-4-hydroxy-3-methylbut-2-enyl diphosphate + oxidized [flavodoxin] + H2O + 2 H(+) = 2-C-methyl-D-erythritol 2,4-cyclic diphosphate + reduced [flavodoxin]
- IspH, 4-Hydroxy-3-methylbut-2-enyl diphosphate reductase IspH (COG0761; EC 1.17.7.4): CD630_RS09895 (WP_003439450.1, 279 aa)
  (1) isopentenyl diphosphate + 2 oxidized [2Fe-2S]-[ferredoxin] + H2O = (2E)-4-hydroxy-3-methylbut-2-enyl diphosphate + 2 reduced [2Fe-2S]-[ferredoxin] + 2 H(+). (2) dimethylallyl diphosphate + 2 oxidized [2Fe-2S]-[ferredoxin] + H2O = (2E)-4-hydroxy-3-methylbut-2-enyl diphosphate + 2 reduced [2Fe-2S]-[ferredoxin] + 2 H(+)
Not found in this genome: GlpA (COG0578), DAK1 (COG2376), GldA (COG0371), PksG (COG3425), HMG1 (COG1257), ERG12 (COG1577), ERG8 (COG3890), MVD1 (COG3407)
